A KEGG organism pathway
Organism: Enterococcus dispar (Prokaryotes > Bacteria > Bacilli > Enterococcus)
Genes are placed on KEGG's reference pathway by orthology. The organism may not use every step.

[Reaction sequence 1 (genes listed for only part of it)]
1) 5-Phospho-alpha-D-ribose 1-diphosphate <=> 1-(5-Phospho-D-ribosyl)-ATP. Reaction R01071. No gene is listed for this step.
2) 1-(5-Phospho-D-ribosyl)-ATP => Phosphoribosyl-AMP. 1-(5-Phospho-D-ribosyl)-ATP + H2O <=> Phosphoribosyl-AMP + Diphosphate (R04035, EC 3.6.1.31). Catalysed by phosphoribosyl-AMP cyclohydrolase / phosphoribosyl-ATP pyrophosphohydrolase: hisIE (PML78_08550).
3) Phosphoribosyl-AMP => 5-(5-Phospho-D-ribosylaminoformimino)-1-(5-phosphoribosyl)-imidazole-4-carboxamide. Phosphoribosyl-AMP + H2O <=> 5-(5-Phospho-D-ribosylaminoformimino)-1-(5-phosphoribosyl)-imidazole-4-carboxamide (R04037, EC 3.5.4.19). Catalysed by phosphoribosyl-AMP cyclohydrolase / phosphoribosyl-ATP pyrophosphohydrolase: hisIE.
4) 5-(5-Phospho-D-ribosylaminoformimino)-1-(5-phosphoribosyl)-imidazole-4-carboxamide <=> N-(5'-Phospho-D-1'-ribulosylformimino)-5-amino-1-(5''-phospho-D-ribosyl)-4-imidazolecarboxamide (R04640, EC 5.3.1.16). Catalysed by phosphoribosylformimino-5-aminoimidazole carboxamide ribotide isomerase: hisA (PML78_08540).
5) N-(5'-Phospho-D-1'-ribulosylformimino)-5-amino-1-(5''-phospho-D-ribosyl)-4-imidazolecarboxamide => D-erythro-1-(Imidazol-4-yl)glycerol 3-phosphate. N-(5'-Phospho-D-1'-ribulosylformimino)-5-amino-1-(5''-phospho-D-ribosyl)-4-imidazolecarboxamide + L-Glutamine <=> D-erythro-1-(Imidazol-4-yl)glycerol 3-phosphate + 1-(5'-Phosphoribosyl)-5-amino-4-imidazolecarboxamide + L-Glutamate (R04558, EC 4.3.2.10). Catalysed by imidazole glycerol-phosphate synthase subunit HisF: hisF (PML78_08545); imidazole glycerol-phosphate synthase subunit HisH: hisH (PML78_08535).
6) D-erythro-1-(Imidazol-4-yl)glycerol 3-phosphate => 3-(Imidazol-4-yl)-2-oxopropyl phosphate. D-erythro-1-(Imidazol-4-yl)glycerol 3-phosphate <=> 3-(Imidazol-4-yl)-2-oxopropyl phosphate + H2O (R03457, EC 4.2.1.19). Catalysed by imidazoleglycerol-phosphate dehydratase: hisB (PML78_08530).
7) 3-(Imidazol-4-yl)-2-oxopropyl phosphate <=> L-Histidinol phosphate. L-Histidinol phosphate + 2-Oxoglutarate <=> 3-(Imidazol-4-yl)-2-oxopropyl phosphate + L-Glutamate (R03243, EC 2.6.1.9). Catalysed by histidinol-phosphate aminotransferase: hisC (PML78_08525).
8) L-Histidinol phosphate => L-Histidinol. L-Histidinol phosphate + H2O <=> L-Histidinol + Orthophosphate (R03013, EC 3.1.3.15). Catalysed by histidinol-phosphatase (PHP family): PML78_08555.
9) L-Histidinol => L-Histidinal. L-Histidinol + NAD+ <=> L-Histidinal + NADH + H+ (R03012, EC 1.1.1.23). Catalysed by histidinol dehydrogenase: hisD (PML78_08520).
10) L-Histidinal => L-Histidine. L-Histidinal + H2O + NAD+ <=> L-Histidine + NADH + H+ (R01163, EC 1.1.1.23). Catalysed by histidinol dehydrogenase: hisD.

[Further reactions]
  Imidazole-4-acetaldehyde => Imidazole-4-acetate. Imidazole-4-acetaldehyde + NAD+ + H2O <=> Imidazole-4-acetate + NADH + H+ (R04065, EC 1.2.1.3). Catalysed by aldehyde dehydrogenase (NAD+): PML78_08700.

The pathway described above: Histidine metabolism - Enterococcus dispar
KEGG pathway eds00340
Class: Metabolism > Amino acid metabolism
